Peptidoglycan recycling in Eremococcus coleocola ACS-139-V-Col8

Class: Cell wall biogenesis. Proteins placed by automatic annotation (unreviewed entries).

Member: anhydro-N-acetylmuramic acid kinase (EC 2.7.1.170). Genes: anmK (HMPREF9257_0743, E4KR30)
  1,6-anhydro-N-acetyl-beta-muramate + ATP + H2O = N-acetyl-D-muramate 6-phosphate + ADP + H(+) [RHEA:24952]
